Organism: Zostera marina
Source: MapMan bin assignment (PLAZA 5.0)

Genes assigned to this bin (1):
- Zosma06g12920

MapMan bin: Protein biosynthesis > translation termination > ribosome recycling factor (RLI/ABCE)
Identifier: 17.6.1
Parent bin: Protein biosynthesis > translation termination
